Pentose phosphate pathway in Legionella brunensis ATCC 43878
Subsystem of EMBL GEMs Legionella brunensis ATCC 43878, a genome-scale metabolic model of Legionella brunensis ATCC 43878. It holds 11 reactions and 10 genes.
The model file names no subsystems; reactions are grouped by the subsystem or pathway that their identifiers have in BiGG, VMH, KEGG or MetaCyc, so a group may be only a fragment of its pathway.

1. Glucose 6-phosphate dehydrogenase, EC 1.1.1.49
   D-Glucose 6-phosphate + NADP+ ⇌ 6-phospho-D-glucono-1,5-lactone + H+ + NADPH  (cytosol)
   Genes: WP_058440681.1

2. 6-phosphogluconolactonase, EC 3.1.1.31
   6-phospho-D-glucono-1,5-lactone + H2O → 6-Phospho-D-gluconate + H+  (cytosol)
   Genes: WP_058440682.1

3. 6-phosphogluconate dehydratase, EC 4.2.1.12
   6-Phospho-D-gluconate → 2-Dehydro-3-deoxy-D-gluconate 6-phosphate + H2O  (cytosol)
   Genes: WP_058440683.1

4. 2-dehydro-3-deoxy-phosphogluconate aldolase, EC 4.1.2.55
   2-Dehydro-3-deoxy-D-gluconate 6-phosphate → Glyceraldehyde 3-phosphate + Pyruvate  (cytosol)
   Genes: WP_058440685.1 or WP_058441556.1

5. Transketolase, EC 2.2.1.1
   Alpha-D-Ribose 5-phosphate + D-Xylulose 5-phosphate ⇌ Glyceraldehyde 3-phosphate + Sedoheptulose 7-phosphate  (cytosol)
   Genes: WP_058440354.1

6. Transketolase, EC 2.2.1.1
   D-Erythrose 4-phosphate + D-Xylulose 5-phosphate ⇌ D-Fructose 6-phosphate + Glyceraldehyde 3-phosphate  (cytosol)
   Genes: WP_058440354.1

7. Phosphofructokinase (s7p), EC 2.7.1.11
   ATP + Sedoheptulose 7-phosphate → ADP + H+ + Sedoheptulose 1,7-bisphosphate  (cytosol)
   Genes: WP_058442130.1

8. Sedoheptulose-bisphosphatase, EC 3.1.3.37
   H2O + Sedoheptulose 1,7-bisphosphate → Phosphate + Sedoheptulose 7-phosphate  (cytosol)

9. Glucose 6 phosphate isomerase, EC 5.3.1.9
   D-Glucose 6-phosphate ⇌ Beta D glucose 6 phosphate  (cytosol)
   Genes: WP_058441927.1

10. Ribose-5-phosphate isomerase, EC 5.3.1.6
   Alpha-D-Ribose 5-phosphate ⇌ D-Ribulose 5-phosphate  (cytosol)
   Genes: WP_058443179.1

11. Ribulose 5-phosphate 3-epimerase, EC 5.1.3.1
   D-Ribulose 5-phosphate ⇌ D-Xylulose 5-phosphate  (cytosol)
   Genes: WP_058441991.1